Vesicle trafficking > post-Golgi trafficking > vesicle tethering > Golgin-mediated tethering > golgin (GC3/GC4)
Oryza sativa ssp. indica, MapMan bin assignment (PLAZA 5.0)

Identifier: 22.3.4.10.5
Parent bin: Vesicle trafficking > post-Golgi trafficking > vesicle tethering > Golgin-mediated tethering

Genes assigned to this bin (1):
- OsR498G0815981900.01
